A KEGG organism pathway
Organism: Pteropus vampyrus (large flying fox) (Eukaryotes > Animals > Mammals > Chiroptera)
Derived from the reference map by orthology, which does not show that the pathway is active here.

Interactions and regulation (reference wiring, genes placed by orthology)
Retinoate/9-cis-Retinoic acid has lost its interaction with the complex of RARB + RXRA/RXRB/RXRG.
The complex of RASSF1 + RASSF5 has lost its interaction with STK4.
The complex of CDK4/CDK6 + 105307128 [CCND1] phosphorylates RB1.
KRAS activates RASSF1, PIK3CD group (PIK3CD, PIK3CA, PIK3CB, PIK3R2, PIK3R1, 105297140 [PIK3R1_2_3]) and BRAF/RAF1/ARAF.
RASSF1 binds RASSF5.
RASSF1 has lost its interaction with 105307128 [CCND1].
PIK3CD group activates Phosphatidylinositol-3,4,5-trisphosphate.
Phosphatidylinositol-3,4,5-trisphosphate activates AKT3/AKT1/105300159 [AKT] and PDPK1.
PDPK1 activates AKT3/AKT1/105300159 [AKT] by phosphorylation.
AKT3/AKT1/105300159 [AKT] inhibits BAD, CASP9 and FOXO3 by phosphorylation.
BRAF/RAF1/ARAF activates MAP2K1/MAP2K2 by phosphorylation.
MAP2K1/MAP2K2 activates MAPK1/MAPK3 by phosphorylation.
MAPK1/MAPK3 induces expression of 105307128 [CCND1].
E2F1/E2F2/E2F3 dissociates from RB1.
EGF activates 105306141 [EGFR] and ERBB2.
ERBB2 activates GRB2 and PIK3CD/PIK3CA/PIK3CB.
ERBB2 activates PLCG1/PLCG2 by phosphorylation.
GRB2 activates SOS1/SOS2.
SOS1/SOS2 activates HRAS/KRAS/NRAS.
HRAS/KRAS/NRAS activates BRAF/RAF1/ARAF.
PLCG1/PLCG2 activates Calcium cation and Diacylglycerol.
Diacylglycerol activates PRKCA/PRKCG/105308818 [PRKCB].
PRKCA/PRKCG/105308818 [PRKCB] activates BRAF/RAF1/ARAF.
Calcium cation activates PRKCA/PRKCG/105308818 [PRKCB].
PIK3CD/PIK3CA/PIK3CB activates Phosphatidylinositol-3,4,5-trisphosphate.
105306141 [EGFR] activates GRB2 and PIK3CD/PIK3CA/PIK3CB.
105306141 [EGFR] activates PLCG1/PLCG2 by phosphorylation.
TGFA activates 105306141 [EGFR] and ERBB2.
HGF activates MET.
MET activates GRB2 and PIK3CD/PIK3CA/PIK3CB.
TP53 has lost its interaction with CDKN1A, GADD45A/GADD45G/GADD45B, BAX, 105301000 [BAK]/111728746 [BAK], DDB2 and POLK.
EML4/ALK activates PIK3CD/PIK3CA/PIK3CB and JAK3.
EML4/ALK indirectly activates HRAS/KRAS/NRAS.
JAK3 activates STAT3/105306335 [STAT5A]/105306336 [STAT5B] by phosphorylation.
KIF5C/KIF5B/RET is linked to HRAS/KRAS/NRAS (relation type not given).

Genes
PIK3CD (105307215): phosphatidylinositol 4,5-bisphosphate 3-kinase catalytic subunit delta isoform isoform X1 [K00922; EC 2.7.1.153]
PIK3CA (105307575): phosphatidylinositol 4,5-bisphosphate 3-kinase catalytic subunit alpha isoform [K00922; EC 2.7.1.153]
PIK3CB (105308956): phosphatidylinositol 4,5-bisphosphate 3-kinase catalytic subunit beta isoform isoform X2 [K00922; EC 2.7.1.153]
PLCG1 (105296521): 1-phosphatidylinositol 4,5-bisphosphate phosphodiesterase gamma-1 [K01116; EC 3.1.4.11]
FHIT (105290979): bis(5'-adenosyl)-triphosphatase isoform X1 [K01522; EC 3.6.1.29]
CDK4 (105307393): cyclin-dependent kinase 4 isoform X2 [K02089; EC 2.7.11.22]
CDK6 (105294446): cyclin-dependent kinase 6 isoform X1 [K02091; EC 2.7.11.22]
BAD (105297848): bcl2-associated agonist of cell death [K02158]
BAX (105301762): apoptosis regulator BAX isoform X1 [K02159]
PIK3R2 (105296605): phosphatidylinositol 3-kinase regulatory subunit beta [K02649]
105297140: phosphatidylinositol 3-kinase regulatory subunit gamma isoform X1 [K02649]
PIK3R1 (105299371): phosphatidylinositol 3-kinase regulatory subunit alpha isoform X3 [K02649]
PRKCA (105297702): protein kinase C alpha type isoform X1 [K02677; EC 2.7.11.13]
HRAS (105305933): GTPase HRas isoform X1 [K02833]
SOS1 (105292949): son of sevenless homolog 1 isoform X1 [K03099]
SOS2 (105309535): son of sevenless homolog 2 [K03099]
POLK (105302177): DNA polymerase kappa isoform X1 [K03511; EC 2.7.7.7]
EGF (105293045): LOW QUALITY PROTEIN: pro-epidermal growth factor [K04357]
105306141: epidermal growth factor receptor-like [K04361; EC 2.7.10.1]
GRB2 (105293353): growth factor receptor-bound protein 2 isoform X1 [K04364]
BRAF (105291659): serine/threonine-protein kinase B-raf isoform X1 [K04365; EC 2.7.11.1]
RAF1 (105299021): RAF proto-oncogene serine/threonine-protein kinase isoform X1 [K04366; EC 2.7.11.1]
MAP2K1 (105309827): dual specificity mitogen-activated protein kinase kinase 1 isoform X1 [K04368; EC 2.7.12.2]
MAP2K2 (105306744): dual specificity mitogen-activated protein kinase kinase 2 [K04369; EC 2.7.12.2]
MAPK1 (105289326): mitogen-activated protein kinase 1 isoform X2 [K04371; EC 2.7.11.24]
MAPK3 (105304566): mitogen-activated protein kinase 3 isoform X1 [K04371; EC 2.7.11.24]
CASP9 (105294412): caspase-9 [K04399; EC 3.4.22.62]
GADD45A (105295887): growth arrest and DNA damage-inducible protein GADD45 alpha [K04402]
GADD45G (105300252): growth arrest and DNA damage-inducible protein GADD45 gamma [K04402]
GADD45B (105300424): growth arrest and DNA damage-inducible protein GADD45 beta [K04402]
STK4 (105298222): serine/threonine-protein kinase 4 isoform X1 [K04411]
TP53 (105291226): cellular tumor antigen p53 isoform X1 [K04451]
AKT3 (105298702): RAC-gamma serine/threonine-protein kinase isoform X1 [K04456; EC 2.7.11.1]
105300159: RAC-beta serine/threonine-protein kinase isoform X2 [K04456; EC 2.7.11.1]
AKT1 (105303899): RAC-alpha serine/threonine-protein kinase [K04456; EC 2.7.11.1]
105307128: G1/S-specific cyclin-D1 [K04503]
STAT3 (105306294): signal transducer and activator of transcription 3 isoform X1 [K04692]
ERBB2 (105307498): receptor tyrosine-protein kinase erbB-2 [K05083; EC 2.7.10.1]
MET (105300269): hepatocyte growth factor receptor isoform X1 [K05099; EC 2.7.10.1]
ALK (105299153): ALK tyrosine kinase receptor [K05119; EC 2.7.10.1]
RET (105309193): proto-oncogene tyrosine-protein kinase receptor Ret isoform X4 [K05126; EC 2.7.10.1]
HGF (105295521): hepatocyte growth factor isoform X1 [K05460]
PLCG2 (105289863): 1-phosphatidylinositol 4,5-bisphosphate phosphodiesterase gamma-2 [K05859; EC 3.1.4.11]
PDPK1 (105303144): 3-phosphoinositide-dependent protein kinase 1 [K06276; EC 2.7.11.1]
RB1 (105300023): retinoblastoma-associated protein [K06618]
E2F3 (105293923): transcription factor E2F3 isoform X1 [K06620]
CDKN1A (105288383): cyclin-dependent kinase inhibitor 1 [K06625]
KRAS (105294059): GTPase KRas isoform X2 [K07827]
NRAS (105296550): GTPase NRas isoform X1 [K07828]
RASSF5 (105300647): ras association domain-containing protein 5 [K08015]
RXRA (105302941): retinoic acid receptor RXR-alpha [K08524]
RXRB (105300975): retinoic acid receptor RXR-beta isoform X1 [K08525]
RXRG (105307139): retinoic acid receptor RXR-gamma [K08526]
RARB (105290842): retinoic acid receptor beta isoform X1 [K08528]
TGFA (105295757): protransforming growth factor alpha isoform X1 [K08774]
ARAF (105305459): serine/threonine-protein kinase A-Raf isoform X8 [K08845; EC 2.7.11.1]
E2F2 (105290449): transcription factor E2F2 isoform X1 [K09389]
FOXO3 (105295250): forkhead box protein O3 [K09408]
RASSF1 (105295145): ras association domain-containing protein 1 isoform X1 [K09850]
DDB2 (105290030): DNA damage-binding protein 2 isoform X1 [K10140]
KIF5C (105291670): kinesin heavy chain isoform X1 [K10396; EC 5.6.1.3]
KIF5B (105298309): kinesin-1 heavy chain isoform X1 [K10396; EC 5.6.1.3]
JAK3 (105296612): tyrosine-protein kinase JAK3 [K11218; EC 2.7.10.2]
105306335: signal transducer and activator of transcription 5A-like [K11223]
105306336: signal transducer and activator of transcription 5B [K11224]
105301000: bcl-2 homologous antagonist/killer [K14021]
111728746: bcl-2 homologous antagonist/killer-like [K14021]
EML4 (105292939): echinoderm microtubule-associated protein-like 4 isoform X1 [K15420]
E2F1 (105304277): transcription factor E2F1 [K17454]
105308818: protein kinase C beta type [K19662; EC 2.7.11.13]
PRKCG (105309462): protein kinase C gamma type [K19663; EC 2.7.11.13]

This pathway is Non-small cell lung cancer - Pteropus vampyrus (large flying fox).
KEGG pathway pvp05223
Class: Human Diseases > Cancer: specific types
